MTREX
Organism: Homo sapiens

Predicted complexes listed under this subunit:
TTC4, MTREX, CAPN11 [hu.MAP2]
HNRNPH1, MTREX, HNRNPF, HNRNPH2, HNRNPA1L2 [hu.MAP]
MTREX, UBE3A, TENT4A, ZCCHC7, TENT4B [Compleat, NetworkBlast]
MTREX, EXOSC10, XRN1, EXOSC8, UPF2, EXOSC1 [CFinder, Compleat]
MTREX, TENT4A, HIPK1, ZCCHC7, TENT4B, SNIP1 [Compleat, NetworkBlast]
RCCD1, MTREX, TENT4A, ZCCHC7, TENT4B, UHMK1 [Compleat, NetworkBlast]
MTREX, HERC1, TENT4A, ZCCHC7, TENT4B, UHMK1 [Compleat, NetworkBlast]
MTREX, HECTD2, TENT4A, ZCCHC7, TENT4B, UHMK1 [Compleat, NetworkBlast]
MTREX, HERC4, TENT4A, HERC6, ZCCHC7, TENT4B, UHMK1 [Compleat, NetworkBlast]
MTREX, EWSR1, ELAVL1, TENT4A, CARM1, ZCCHC7, TENT4B [Compleat, NetworkBlast]
MTREX, EXOSC9, EXOSC2, EXOSC7, EXOSC4, EXOSC5, PALS2, DIS3 [CFinder, Compleat]
MTREX, EXOSC10, EXOSC9, EXOSC2, PCLAF, EXOSC7, EXOSC8, EXOSC4, EXOSC5, EXOSC3, PALS2, DIS3, EXOSC1 [CFinder, Compleat]
MTREX, EXOSC10, EXOSC2, EXOSC6, SUPT6H, COA7, MPHOSPH6, EXOSC4, EXOSC5, EXOSC3, PALS2, DIS3, EXOSC1 [Compleat, NetworkBlast]
DOK2, MTREX, RAB10, EXOSC10, EXOSC2, EXOSC6, SUPT6H, COA7, MPHOSPH6, EXOSC4, EXOSC5, EXOSC3, DIS3, EXOSC1 [Compleat, NetworkBlast]
MIF4GD, MTREX, EXOSC10, EXOSC9, EXOSC2, EXOSC7, EXOSC6, DIS3L, EXOSC8, EXOSC4, EXOSC5, DDX19A, DIS3, EXOSC1 [Compleat, NetworkBlast]
DXO, MTREX, EXOSC10, EXOSC9, EXOSC2, C1D, EXOSC7, EXOSC6, DIS3L, EXOSC8, XRN2, EXOSC4, EXOSC5, DIS3, EXOSC1 [Compleat, NetworkBlast]
MTREX, EXOSC10, EXOSC9, EXOSC2, C1D, EXOSC7, SKIC2, EXOSC6, XRN1, DIS3L, EXOSC8, EXOSC4, EXOSC5, DIS3, EXOSC1 [Compleat, NetworkBlast]
MTREX, KPNA1, EXOSC10, EXOSC9, EXOSC2, C1D, EXOSC7, EXOSC6, DIS3L, EXOSC8, UPF2, EXOSC4, EXOSC5, DIS3, EXOSC1 [Compleat, NetworkBlast]
MTREX, HDGF, EXOSC10, EXOSC9, EXOSC2, C1D, EXOSC7, EXOSC6, DIS3L, EXOSC8, DNAJC30, EXOSC4, EXOSC5, DIS3, EXOSC1 [Compleat, NetworkBlast]
MTREX, EXOSC10, EXOSC9, EXOSC2, C1D, EXOSC7, EXOSC6, UTP15, DIS3L, EXOSC8, HEATR1, EXOSC4, EXOSC5, DIS3, EXOSC1 [Compleat, NetworkBlast]
HOXA2, MTREX, EXOSC10, EXOSC2, EXOSC6, SUPT6H, KHSRP, COA7, MPHOSPH6, DOK1, EXOSC4, EXOSC5, EXOSC3, DIS3, EXOSC1 [Compleat, NetworkBlast]
LSM1, MTREX, EXOSC10, EXOSC9, EXOSC2, EXOSC7, EXOSC6, DIS3L, EXOSC8, EXOSC4, EXOSC5, FTSJ1, DIS3, ZNF281, EXOSC1 [Compleat, NetworkBlast]
SPAG7, MTREX, EXOSC10, EXOSC2, EXOSC6, SLC25A25, SUPT6H, MPHOSPH6, TXN2, EXOSC4, EXOSC5, EXOSC3, PALS2, DIS3, EXOSC1 [Compleat, NetworkBlast]
LAMB1, MTREX, EXOSC10, EXOSC2, EXOSC6, SUPT6H, NUP210, CDK5RAP1, MPHOSPH6, EXOSC4, EXOSC5, EXOSC3, PALS2, DIS3, EXOSC1 [Compleat, NetworkBlast]
MTREX, EXOSC10, EXOSC9, EXOSC2, C1D, EXOSC7, EXOSC6, ZCCHC8, DIS3L, EXOSC8, MPHOSPH6, EXOSC4, EXOSC5, EXOSC3, DIS3, EXOSC1, HBS1L, RBM7 [hu.MAP3]
MTREX, EXOSC9, EXOSC2, C1D, EXOSC7, WDR43, EXOSC6, ZCCHC8, WDR75, UTP15, DIS3L, UTP4, EXOSC8, MPHOSPH6, NOL11, EXOSC4, EXOSC5, EXOSC3, EXOSC1, HBS1L [hu.MAP3]